Organism: Streptomyces dysideae. Proteins placed by automatic annotation (unreviewed entries).

Sub-pathway: 1-deoxy-D-xylulose 5-phosphate from D-glyceraldehyde 3-phosphate and pyruvate
Step 1 of 1: 1-deoxy-D-xylulose-5-phosphate synthase (EC 2.2.1.7). Genes: dxs (AQJ91_20520, A0A101UYU3), dxs (AQJ91_12455, A0A101V1F1)
  D-glyceraldehyde 3-phosphate + pyruvate + H(+) = 1-deoxy-D-xylulose 5-phosphate + CO2 [RHEA:12605]

Pathway: 1-deoxy-D-xylulose 5-phosphate biosynthesis (metabolic intermediate biosynthesis) in Streptomyces dysideae.
